Guanine degradation in Affinibrenneria salicis

Class: Purine metabolism. Proteins placed by automatic annotation (unreviewed entries).

Sub-pathway: xanthine from guanine
Step 1 of 1: guanine deaminase (EC 3.5.4.3). Genes: guaD (FJU30_02075, A0A5J5G6H5)
  guanine + H2O + H(+) = xanthine + NH4(+) [RHEA:14665]
